A KEGG organism pathway
Organism: Prevotella histicola (Prokaryotes > Bacteria > Bacteroidota > Prevotella)
The steps and any description are KEGG's general ones. This genome's genes are matched to them by orthology.
Only part of this genome's gene assignments is listed here.

## Reactions
- UDP-glucose => UDP-glucuronate. UDP-glucose + H2O + 2 NAD+ <=> UDP-glucuronate + 2 NADH + 2 H+ (R00286, EC 1.1.1.22). Catalysed by UDPglucose 6-dehydrogenase: J5A62_02830.

This pathway is Ascorbate and aldarate metabolism - Prevotella histicola.
KEGG pathway phis00053
Class: Metabolism > Carbohydrate metabolism
